Phosphatidylglycerol biosynthesis in Pseudobutyrivibrio xylanivorans DSM 14809

Class: Phospholipid metabolism. Proteins placed by automatic annotation (unreviewed entries).

Sub-pathway: phosphatidylglycerol from CDP-diacylglycerol
Step 1 of 2: CDP-diacylglycerol--glycerol-3-phosphate 1-phosphatidyltransferase (EC 2.7.8.5). Genes: SAMN02745725_02513 (A0A1M6J689)
  a CDP-1,2-diacyl-sn-glycerol + sn-glycerol 3-phosphate = a 1,2-diacyl-sn-glycero-3-phospho-(1'-sn-glycero-3'-phosphate) + CMP + H(+) [RHEA:12593]
